Polyketide sugar unit biosynthesis - Enterococcus devriesei
KEGG pathway ede00523
Organism: Enterococcus devriesei (Prokaryotes > Bacteria > Bacilli > Enterococcus)
Genes are placed on KEGG's reference pathway by orthology. The organism may not use every step.
Only part of this genome's gene assignments is listed here.
Class: Metabolism > Metabolism of terpenoids and polyketides

[dTDP-L-Rha biosynthesis, Glc-1P => dTDP-L-Rha (module M00793, complete in this genome)]
Step 1: D-Glucose 1-phosphate => dTDP-glucose. dTTP + D-Glucose 1-phosphate <=> Diphosphate + dTDP-glucose (R02328, EC 2.7.7.24). Catalysed by glucose-1-phosphate thymidylyltransferase: rfbA (AAEO79_08940).
Step 2: dTDP-glucose => dTDP-4-oxo-6-deoxy-D-glucose. dTDP-glucose <=> dTDP-4-oxo-6-deoxy-D-glucose + H2O (R06513, EC 4.2.1.46). Catalysed by dTDP-glucose 4,6-dehydratase: rfbB (AAEO79_08930).
Step 3: dTDP-4-oxo-6-deoxy-D-glucose <=> dTDP-4-dehydro-beta-L-rhamnose (R06514, EC 5.1.3.13). Catalysed by dTDP-4-dehydrorhamnose 3,5-epimerase: rfbC (AAEO79_08935).
Step 4: dTDP-4-dehydro-beta-L-rhamnose => dTDP-L-rhamnose. dTDP-L-rhamnose + NADP+ <=> dTDP-4-dehydro-beta-L-rhamnose + NADPH + H+ (R02777, EC 1.1.1.133). Catalysed by dTDP-4-dehydrorhamnose reductase: rfbD (AAEO79_08925).

[Modules complete in this genome]
  dTDP-L-Rha biosynthesis, Glc-1P => dTDP-L-Rha (M00793)
